One subsystem of EMBL GEMs Sphingopyxis baekryungensis DSM 16222, a genome-scale metabolic model of Sphingopyxis baekryungensis DSM 16222: 69 reactions and 47 genes.
The model file names no subsystems; reactions are grouped by the subsystem or pathway that their identifiers have in BiGG, VMH, KEGG or MetaCyc, so a group may be only a fragment of its pathway.

1. 5-dehydro-D-gluconate reductase, EC 1.1.1.69
   5-Dehydro-D-gluconate + H+ + NADPH ⇌ D-Gluconate + NADP+  (cytosol)
   Genes: WP_022672820.1 or WP_022674050.1

2. Acetate-CoA ligase (ADP-forming), EC 6.2.1.13
   ATP + CoA + Propionate (n-C3:0) → ADP + Phosphate + Propanoyl-CoA  (cytosol)
   Genes: WP_028971432.1

3. Pyruvate synthase
   2-Oxobutanoate + CoA + Ferredoxin (oxidized form 4:2) ⇌ CO2 + H+ + Propanoyl-CoA + Ferredoxin (reduced form 4:2)  (cytosol)

4. 4-methyl-2-oxopentaoate dehydrogenase (ferredoxin)
   4-Methyl-2-oxopentanoate + CoA + Ferredoxin (oxidized form 4:2) ⇌ CO2 + H+ + Isovaleryl-CoA + Ferredoxin (reduced form 4:2)  (cytosol)

5. 3-methyl-2-oxobutanoate dehydrogenase (ferredoxin)
   3-Methyl-2-oxobutanoate + CoA + Ferredoxin (oxidized form 4:2) ⇌ CO2 + H+ + Isobutyryl-CoA + Ferredoxin (reduced form 4:2)  (cytosol)

6. 3-methyl-2-oxopentanoate dehydrogenase (ferredoxin)
   (S)-3-Methyl-2-oxopentanoate + CoA + Ferredoxin (oxidized form 4:2) ⇌ CO2 + H+ + 2-Methylbutanoyl-CoA + Ferredoxin (reduced form 4:2)  (cytosol)

7. N-acetylmuramate 6-phosphate hydrolase, EC 4.2.1.126
   N-acetylmuramate 6-phosphate + H2O → N-Acetyl-D-glucosamine 6-phosphate + D-Lactate  (cytosol)

8. N-acetylmannosamine 6-phosphate epimerase, EC 5.1.3.9
   N-Acetyl-D-mannosamine 6-phosphate ⇌ N-Acetyl-D-glucosamine 6-phosphate  (cytosol)

9. Alcohol dehydrogenase (glycerol), EC 1.1.1.72
   D-Glyceraldehyde + H+ + NADH ⇌ Glycerol + NAD+  (cytosol)
   Genes: WP_022671910.1 or WP_022673541.1

10. Glycerol kinase, EC 2.7.1.30
   ATP + Glycerol → ADP + Glycerol 3-phosphate + H+  (cytosol)
   Genes: WP_022671769.1

11. Glycerol-3-phosphate dehydrogenase (NADP), EC 1.1.1.94
   Glycerol 3-phosphate + NADP+ ⇌ Dihydroxyacetone phosphate + H+ + NADPH  (cytosol)
   Genes: WP_022673283.1

12. Alkaline phosphatase, EC 3.1.3.2
   Dihydroxyacetone phosphate + H2O → Dihydroxyacetone + Phosphate  (cytosol)
   Genes: WP_022671691.1

13. Aldehyde dehydrogenase (acetaldehyde, NAD), EC 1.2.1.5
   Acetaldehyde + H2O + NAD+ → Acetate + 2 H+ + NADH  (cytosol)
   Genes: WP_022672320.1 or WP_028971190.1

14. Allantoate amidohydrolase, EC 3.5.3.9
   Allantoate + 2 H+ + 2 H2O → CO2 + 2 Ammonium + (-)-Ureidoglycolate  (cytosol)

15. N-acetyl-D-mannosamine kinase, EC 2.7.1.60
   N-Acetyl-D-mannosamine + ATP → N-Acetyl-D-mannosamine 6-phosphate + ADP + H+  (cytosol)
   Genes: WP_022672592.1

16. L-fucose isomerase, EC 5.3.1.3
   D Arabinose ⇌ D-Ribulose  (cytosol)
   Genes: WP_084489105.1

17. L-arabinose isomerase, EC 5.3.1.4
   L-Arabinose ⇌ L-Ribulose  (cytosol)

18. L-ribulokinase (L-ribulose), EC 2.7.1.16
   ATP + L-Ribulose → ADP + H+ + L-Ribulose 5-phosphate  (cytosol)

19. L-ribulose-phosphate 4-epimerase, EC 5.1.3.4
   L-Ribulose 5-phosphate ⇌ D-Xylulose 5-phosphate  (cytosol)
   Genes: WP_022672234.1

20. 3,5-cyclic-nucleotide phosphodiesterase
   H2O + Cyclic diguanosine monophosphate → H+ + 5-Phosphoguanylyl(3->5)guanosine  (cytosol)
   Genes: WP_022672450.1 or WP_022672455.1 or WP_022673766.1 or WP_022674121.1

21. Fatty acid oxidation (Butanoyl-CoA )
   Butanoyl-CoA + FAD + H2O + NAD+ → Acetoacetyl-CoA + FADH2 + H+ + NADH  (cytosol)

22. L-galactonate oxidoreductase, EC 1.1.1.
   L-Galactonate + NAD+ → H+ + NADH + D-Tagaturonate  (cytosol)

23. Glucuronate isomerase (D-galacturonate), EC 5.3.1.12
   D-Galacturonate ⇌ D-Tagaturonate  (cytosol)
   Genes: WP_022673785.1

24. Glycolate oxidase
   Glycolate + Ubiquinone-8 → Glyoxylate + Ubiquinol-8  (cytosol)

25. Glycolate oxidase
   2-Demethylmenaquinone 8 + Glycolate → 2-Demethylmenaquinol 8 + Glyoxylate  (cytosol)

26. Glucuronate isomerase (D-glucuronate), EC 5.3.1.12
   D-Glucuronate ⇌ D-Fructuronate  (cytosol)
   Genes: WP_022673785.1

27. Mannonate oxidoreductase, EC 1.1.1.57
   D-Mannonate + NAD+ ⇌ D-Fructuronate + H+ + NADH  (cytosol)
   Genes: WP_022673786.1

28. Hydroxypyruvate isomerase, EC 5.3.1.22
   Hydroxypyruvate ⇌ 2-Hydroxy-3-oxopropanoate  (cytosol)

29. Tartronate semialdehyde reductase, EC 1.1.1.60
   2-Hydroxy-3-oxopropanoate + H+ + NADH ⇌ (R)-Glycerate + NAD+  (cytosol)
   Genes: WP_022673108.1

30. Hydroxypyruvate reductase (NADH), EC 1.1.1.81
   H+ + Hydroxypyruvate + NADH → (R)-Glycerate + NAD+  (cytosol)
   Genes: WP_028971320.1 or WP_028971491.1

31. L-idonate 5-dehydrogenase, EC 1.1.1.366
   5-Dehydro-D-gluconate + H+ + NADH ⇌ L-Idonate + NAD+  (cytosol)

32. Ketoinositol reductase
   Myo-Inositol + NADP+ ⇌ H+ + NADPH + 2-Inosose  (cytosol)

33. B-galactosidase, EC 3.2.1.23
   H2O + Lactose → D-Galactose + D-Glucose  (cytosol)
   Genes: WP_022672151.1

34. Galactokinase, EC 2.7.1.6
   ATP + D-Galactose ⇌ ADP + Alpha-D-Galactose 1-phosphate + H+  (cytosol)

35. UDPglucose--hexose-1-phosphate uridylyltransferase, EC 2.7.7.12
   Alpha-D-Galactose 1-phosphate + UDPglucose ⇌ D-Glucose 1-phosphate + UDPgalactose  (cytosol)

36. UDPglucose 4-epimerase, EC 5.1.3.2
   UDPglucose ⇌ UDPgalactose  (cytosol)
   Genes: WP_022673442.1 or WP_022674307.1

37. B-galactosidase, EC 3.2.1.23
   H2O + Lactose → D-Galactose + D-Glucose  (periplasm)
   Genes: WP_022672151.1 or WP_033317730.1

38. Lactaldehyde dehydrogenase, EC 1.2.1.22
   H2O + L-Lactaldehyde + NAD+ → 2 H+ + L-Lactate + NADH  (cytosol)
   Genes: WP_022673541.1

39. Lacaldehyde reductase (S-propane-1,2-diol forming), EC 1.1.1.77
   H+ + L-Lactaldehyde + NADH ⇌ (S)-Propane-1,2-diol + NAD+  (cytosol)

40. 2-methylcitrate dehydratase, EC 4.2.1.79
   2-Methylcitrate → Cis-2-Methylaconitate + H2O  (cytosol)

41. 2-methylisocitrate dehydratase, EC 4.2.1.99
   Cis-2-Methylaconitate + H2O ⇌ Methylisocitrate  (cytosol)
   Genes: WP_028971477.1

42. Maltodextrin glucosidase (maltoheptaose), EC 3.2.1.20
   H2O + Maltoheptaose → D-Glucose + Maltohexaose  (cytosol)
   Genes: WP_022672894.1

43. Maltodextrin glucosidase (maltohexaose), EC 3.2.1.20
   H2O + Maltohexaose → D-Glucose + Maltopentaose  (cytosol)
   Genes: WP_022672894.1

44. Maltodextrin glucosidase (maltopentaose), EC 3.2.1.74
   H2O + Maltopentaose → D-Glucose + Maltotetraose  (cytosol)
   Genes: WP_022672894.1

45. Maltodextrin glucosidase (maltotetraose)
   H2O + Maltotetraose → D-Glucose + Maltotriose  (cytosol)
   Genes: WP_022672894.1

46. Maltodextrin glucosidase (maltotriose), EC 3.2.1.20
   H2O + Maltotriose → D-Glucose + Maltose  (cytosol)
   Genes: WP_022672894.1

47. Maltose trehalose isomerase, EC 5.4.99.16
   Trehalose ⇌ Maltose  (cytosol)
   Genes: WP_022672900.1

48. Methylmalonyl-CoA mutase
   Succinyl-CoA → (S)-Methylmalonyl-CoA  (cytosol)
   Genes: WP_022672335.1

49. Methylmalonyl-CoA decarboxylase, EC 4.1.1.9
   H+ + (S)-Methylmalonyl-CoA → CO2 + Propanoyl-CoA  (cytosol)

50. Methylmalonyl-CoA epimerase, EC 5.1.99.1
   (R)-Methylmalonyl-CoA ⇌ (S)-Methylmalonyl-CoA  (cytosol)
   Genes: WP_022672337.1 or WP_022673315.1

51. Methylmalonyl-CoA mutase, EC 5.4.99.2
   Succinyl-CoA → (R)-Methylmalonyl-CoA  (cytosol)
   Genes: WP_022672335.1

52. D-mannonate hydrolyase, EC 4.2.1.8
   D-Mannonate → 2-Dehydro-3-deoxy-D-gluconate + H2O  (cytosol)

53. 2-dehydro-3-deoxygluconokinase, EC 2.7.1.45
   2-Dehydro-3-deoxy-D-gluconate + ATP → 2-Dehydro-3-deoxy-D-gluconate 6-phosphate + ADP + H+  (cytosol)
   Genes: WP_022673329.1 or WP_022673783.1

54. Ring 1,2-phenylacetyl-CoA epoxidase (NADPH)
   H+ + NADPH + O2 + Phenylacetyl-CoA → H2O + NADP+ + Ring 1,2-epoxyphenylacetyl-CoA  (cytosol)

55. Ring 1,2-epoxyphenylacetyl-CoA isomerase (oxepin-CoA forming)
   Ring 1,2-epoxyphenylacetyl-CoA ⇌ 2-oxepin-2(3H)-ylideneacetyl-CoA  (cytosol)
   Genes: WP_022672657.1

56. Oxepin-CoA hydrolase/ 3-oxo-5,6-dehydrosuberyl-CoA semialdehyde dehydrogenase (NADP+)
   2-oxepin-2(3H)-ylideneacetyl-CoA + 2 H2O + NADP+ → 3-oxo-5,6-dehydrosuberyl-CoA + 2 H+ + NADPH  (cytosol)
   Genes: WP_022674434.1

57. 3-oxo-5,6-dehydrosuberyl-CoA thiolase, EC 2.3.1.223
   3-oxo-5,6-dehydrosuberyl-CoA + CoA → 2,3-dehydroadipyl-CoA + Acetyl-CoA  (cytosol)
   Genes: WP_022672657.1 and WP_022672659.1

58. 2,3-dehydroadipyl-CoA hydratase, EC 4.2.1.17
   2,3-dehydroadipyl-CoA + H2O ⇌ (3S)-3-Hydroxyadipyl-CoA  (cytosol)
   Genes: WP_022672457.1 or WP_084489173.1

59. 3-hydroxyadipyl-CoA dehydrogenase (NAD+), EC 1.1.1.35
   (3S)-3-Hydroxyadipyl-CoA + NAD+ ⇌ H+ + NADH + 3-Oxoadipyl-CoA  (cytosol)

60. Phosphomannomutase, EC 5.4.2.8
   D-Mannose 1-phosphate ⇌ D-Mannose 6-phosphate  (cytosol)
   Genes: WP_022672976.1

61. Mannose-6-phosphate isomerase, EC 5.3.1.8
   D-Mannose 6-phosphate ⇌ D-Fructose 6-phosphate  (cytosol)
   Genes: WP_022673322.1 or WP_022673443.1

62. Sucrose hydrolyzing enzyme, EC 3.2.1.48
   H2O + Sucrose → D-Fructose + D-Glucose  (cytosol)
   Genes: WP_022672894.1

63. Hexokinase (D-fructose:ATP), EC 2.7.1.4
   ATP + D-Fructose → ADP + D-Fructose 6-phosphate + H+  (cytosol)
   Genes: WP_022672886.1

64. Taurine dioxygenase, EC 1.14.11.17
   2-Oxoglutarate + O2 + Taurine → Aminoacetaldehyde + CO2 + H+ + Sulfite + Succinate  (cytosol)
   Genes: WP_022673797.1

65. Formyl-CoA Transferase, EC 2.8.3.16
   Formyl-CoA + Oxalate ⇌ Formate + Oxalyl-CoA  (cytosol)
   Genes: WP_022673781.1

66. Oxalyl-CoA decarboxylase, EC 4.1.1.8
   H+ + Oxalyl-CoA → CO2 + Formyl-CoA  (cytosol)

67. Trehalose-6-phosphate hydrolase, EC 3.2.1.93
   H2O + Alpha,alpha'-Trehalose 6-phosphate → D-Glucose 6-phosphate + D-Glucose  (cytosol)
   Genes: WP_022672900.1

68. Alpha,alpha-trehalose-phosphate synthase (UDP-forming), EC 2.4.1.15
   D-Glucose 6-phosphate + UDPglucose → H+ + Alpha,alpha'-Trehalose 6-phosphate + UDP  (cytosol)
   Genes: WP_022671938.1

69. Trehalose-phosphatase, EC 3.1.3.12
   H2O + Alpha,alpha'-Trehalose 6-phosphate → Phosphate + Trehalose  (cytosol)
   Genes: WP_022671938.1 or WP_084488870.1

Subsystem: Alternate Carbon Metabolism